# Multi-process regulation > calcium-dependent signalling > calcium sensor (CML)

Organism: Marchantia polymorpha
Source: MapMan bin assignment (PLAZA 5.0)

Genes assigned to this bin (25):
- Mapoly0001s0184
- Mapoly0001s0559
- Mapoly0007s0233
- Mapoly0016s0050
- Mapoly0029s0154
- Mapoly0038s0010
- Mapoly0042s0114
- Mapoly0042s0115
- Mapoly0042s0117
- Mapoly0042s0118
- Mapoly0045s0017
- Mapoly0045s0020
- Mapoly0071s0028
- Mapoly0071s0047
- Mapoly0075s0071
- Mapoly0089s0009
- Mapoly0097s0037
- Mapoly0103s0016
- Mapoly0126s0044
- Mapoly0126s0045
- Mapoly0155s0026
- Mapoly0194s0010
- Mapoly0212s0014
- Mapoly0212s0015
- Mapoly0214s0015

Identifier: 27.7.2
Parent bin: Multi-process regulation > calcium-dependent signalling
